Exchange and demand reactions in unclassified Lachnospiraceae (metagenomic species pangenome msp_1121)
Subsystem of Gut microbiome atlas model msp_1121, a genome-scale metabolic model of unclassified Lachnospiraceae (metagenomic species pangenome msp_1121). It holds 145 reactions.

Boundary reactions, boundary, both ways: Cl-; Cu2+; Mg; Ca2+; H2O; H2; Fe2+; fe3; L-Alanine; L-Arginine; L-Asparagine; L-Aspartate; L-Cysteine; L-Glutamate; L-Glutamine; L-Histidine; L-Isoleucine; L-Leucine; L-Lysine; L-Methionine; L-Phenylalanine; L-Threonine; L-Tryptophan; L-Tyrosine; L-Valine; Glycine; L-Proline; Mn2+; Co2+; Folate; H+; Zn2+; L-Serine.
Boundary reactions, boundary, enters the system: Sulfate; Nitrite; Phosphate; D-Glucose; Adenosine; AMP; Deoxyadenosine; Deoxycytidine; D-Ribose; Heme; HYXN; Inosine; LACT; L-Arabinose; Maltose; Niacin; Pyridoxal; Riboflavin; Sucrose; Thymidine; Thyminose; Uracil; Uridine; D-Arabinose; PAN; D-Fructose; D-Mannose; beta D-Galactose; Starch; Melibiose.
Boundary reactions, boundary, leaves the system: NH3; Biomass; Butyrate; D-Lactate; Ethanol; Formate; L-Lactate; Propionate; CO2; Acetate; Succinate; (S,S)-2,3-Butanediol; H2S; Acetaldehyde; Choline; Acetoacetate; Fumarate; indol; Isovaleric acid.
Boundary reactions, boundary, closed by default: O2; Amylotriose; BIOT; Cytidine; Cytosine; D-Alanine; Deoxyguanosine; Deoxyinosine; Deoxyuridine; D-Serine; GLUM; Glycerol; GSH; Guanine; Homocysteine; L-Inositol; Ornithine; PPi; XAN; (R)-3-Hydroxybutanoate; 5'-Deoxyadenosine; Calomide; Carnosine; Cbl; Citrate; Cys-Gly; Dulcose; Glycolaldehyde; Maltohexaose; Methanol; N-Acetyl-D-glucosamine; PM; Putrescine; Salicin; Sorbitol; Spermidine; Taurine; Thiamin; TRHL; Ursin; Oxidized glutathione; Adenine; Nicotinamide; 4-Hydroxybenzoate; D-Glutamate; N-Acetyl-D-mannosamine; Siroheme; Selenate; Menaquinone 7; 2-Demethylmenaquinone 8; Menaquinone 8; Ubiquinone-8; ABEE; Neu5Ac; Nicotinamide ribonucleotide; 1,2-Diacyl-sn-glycerol dioctadecanoyl; L-Fucose; Arabinan; Amylose; Melitose; H2O2; NO; Sulfite.